MapMan bin: RNA biosynthesis > DNA-dependent RNA polymerase (Pol) complexes > Pol I-V shared regulatory components > subunit 7
Species: Acer truncatum
Database: MapMan bin assignment (PLAZA 5.0)
Identifier: 15.1.6.5
Parent bin: RNA biosynthesis > DNA-dependent RNA polymerase (Pol) complexes > Pol I-V shared regulatory components

Genes assigned to this bin (5):
Atru.chr13.1634, Atru.chr3.4016, Atru.chr4.2235, Atru.chr4.2236, Atru.chr4.2257
